# Carbohydrate metabolism > gluconeogenesis

Organism: Manihot esculenta
Source: MapMan bin assignment (MapMan store resource 540)

Carbohydrate metabolism > gluconeogenesis > phosphoenolpyruvate carboxykinase (3):
LOC110628799, LOC110630247, manes.18g054700

Carbohydrate metabolism > gluconeogenesis > pyruvate orthophosphate dikinase activity (2):
- LOC110603622 (probable pyruvate, phosphate dikinase regulatory protein, chloroplastic)
- LOC110611898 (pyruvate, phosphate dikinase, chloroplastic)

Carbohydrate metabolism > gluconeogenesis > cytosolic fructose-1,6-bisphosphatase (2):
LOC110605835, LOC110610164

Identifier: 3.10
Parent bin: Carbohydrate metabolism
Child terms with annotated genes: Carbohydrate metabolism > gluconeogenesis > phosphoenolpyruvate carboxykinase (3); Carbohydrate metabolism > gluconeogenesis > pyruvate orthophosphate dikinase activity (2); Carbohydrate metabolism > gluconeogenesis > cytosolic fructose-1,6-bisphosphatase (2)
